# Xylene degradation - Tsukamurella tyrosinosolvens
KEGG pathway tsm00622
Organism: Tsukamurella tyrosinosolvens (Prokaryotes > Bacteria > Actinomycetota > Tsukamurella)
Derived from the reference map by orthology, which does not show that the pathway is active here.
Class: Metabolism > Xenobiotics biodegradation and metabolism

Reactions:
4-Methylbenzyl alcohol => p-Tolualdehyde. 4-Methylbenzyl alcohol + NAD+ <=> p-Tolualdehyde + NADH + H+ (R05282, EC 1.1.1.90). Catalysed by aryl-alcohol dehydrogenase: ASU32_12925.
2-Methylbenzyl alcohol => 2-Methylbenzaldehyde. 2-Methylbenzyl alcohol + NAD+ <=> 2-Methylbenzaldehyde + NADH + H+ (R05348, EC 1.1.1.90). Catalysed by aryl-alcohol dehydrogenase: ASU32_12925.
3-Methylbenzyl alcohol => 3-Methylbenzaldehyde. 3-Methylbenzyl alcohol + NAD+ <=> 3-Methylbenzaldehyde + NADH + H+ (R05347, EC 1.1.1.90). Catalysed by aryl-alcohol dehydrogenase: ASU32_12925.
2-Hydroxy-2,4-pentadienoate => 4-Hydroxy-2-oxopentanoate. 2-Hydroxy-2,4-pentadienoate + H2O <=> 4-Hydroxy-2-oxopentanoate (R02601, EC 4.2.1.80). Catalysed by 2-keto-4-pentenoate hydratase: ASU32_13605, ASU32_21605.
4-Hydroxy-2-oxopentanoate => Pyruvate + Acetaldehyde. Acetaldehyde + Pyruvate <=> 4-Hydroxy-2-oxopentanoate (R00750, EC 4.1.3.39). Catalysed by 4-hydroxy 2-oxovalerate aldolase: ASU32_21615.
Acetaldehyde <=> Acetyl-CoA. Acetaldehyde + CoA + NAD+ <=> Acetyl-CoA + NADH + H+ (R00228, EC 1.2.1.10). Catalysed by acetaldehyde dehydrogenase: ASU32_21620.
Toluate => cis-1,2-Dihydroxy-4-methylcyclohexa-3,5-diene-1-carboxylate. Toluate + Oxygen + NADH + H+ <=> cis-1,2-Dihydroxy-4-methylcyclohexa-3,5-diene-1-carboxylate + NAD+ (R05290, EC 1.14.12.-). Catalysed by benzoate/toluate 1,2-dioxygenase subunit alpha: ASU32_06540; benzoate/toluate 1,2-dioxygenase subunit beta: ASU32_06545; benzoate/toluate 1,2-dioxygenase reductase component: ASU32_06550.
o-Toluate => 1,2-Dihydroxy-6-methylcyclohexa-3,5-dienecarboxylate. o-Toluate + Oxygen + NADH + H+ <=> 1,2-Dihydroxy-6-methylcyclohexa-3,5-dienecarboxylate + NAD+ (R05428, EC 1.14.12.-). Catalysed by benzoate/toluate 1,2-dioxygenase subunit alpha: ASU32_06540; benzoate/toluate 1,2-dioxygenase subunit beta: ASU32_06545; benzoate/toluate 1,2-dioxygenase reductase component: ASU32_06550.
m-Methylbenzoate => 1,6-Dihydroxy-5-methylcyclohexa-2,4-dienecarboxylate. m-Methylbenzoate + NADH + Oxygen + H+ <=> 1,6-Dihydroxy-5-methylcyclohexa-2,4-dienecarboxylate + NAD+ (R05665, EC 1.14.12.-). Catalysed by benzoate/toluate 1,2-dioxygenase subunit alpha: ASU32_06540; benzoate/toluate 1,2-dioxygenase subunit beta: ASU32_06545; benzoate/toluate 1,2-dioxygenase reductase component: ASU32_06550.
Toluate => cis-1,2-Dihydroxy-4-methylcyclohexa-3,5-diene-1-carboxylate. Toluate + Oxygen + NADPH + H+ <=> cis-1,2-Dihydroxy-4-methylcyclohexa-3,5-diene-1-carboxylate + NADP+ (R05291, EC 1.14.12.-). Catalysed by benzoate/toluate 1,2-dioxygenase subunit alpha: ASU32_06540; benzoate/toluate 1,2-dioxygenase subunit beta: ASU32_06545; benzoate/toluate 1,2-dioxygenase reductase component: ASU32_06550.
